Protein homeostasis > proteolysis > serine-type peptidase activities > chloroplast Clp-type protease complex > non-proteolytic core component ClpR
Pisum sativum, MapMan bin assignment (PLAZA 5.0)

Identifier: 19.4.2.9.2
Parent bin: Protein homeostasis > proteolysis > serine-type peptidase activities > chloroplast Clp-type protease complex

Genes assigned to this bin (3):
- Psat0s27g0160
- Psat4g075600
- Psat6g215320
